A KEGG organism pathway
Organism: Xanthomonas fragariae (Prokaryotes > Bacteria > other Gammaproteobacteria > Xanthomonas)
Projected from a reference pathway through KEGG orthologs, so not all of it need apply to this organism.

Reaction sequence 1:
1. Acetyl-CoA + Oxaloacetate <=> Citrate. Citrate + CoA <=> Acetyl-CoA + H2O + Oxaloacetate (R00351, EC 2.3.3.1, 2.3.3.5). Catalysed by citrate synthase: BER92_03620; 2-methylcitrate synthase: BER92_13935.
2. Citrate <=> Isocitrate. Citrate <=> cis-Aconitate + H2O (R01325, EC 4.2.1.3). Catalysed by aconitate hydratase 2 / 2-methylisocitrate dehydratase: BER92_09450; aconitate hydratase A / 2-methylisocitrate dehydratase: BER92_09435. Then: Isocitrate <=> cis-Aconitate + H2O (R01900, EC 4.2.1.3). Catalysed by aconitate hydratase 2 / 2-methylisocitrate dehydratase: BER92_09450; aconitate hydratase A / 2-methylisocitrate dehydratase: BER92_09435. Alternatively: Citrate <=> Isocitrate (R01324, EC 4.2.1.3). Catalysed by aconitate hydratase 2 / 2-methylisocitrate dehydratase: BER92_09450; aconitate hydratase A / 2-methylisocitrate dehydratase: BER92_09435.
3. Isocitrate => 2-Oxoglutarate. Isocitrate + NADP+ <=> Oxalosuccinate + NADPH + H+ (R01899, EC 1.1.1.42). Catalysed by isocitrate dehydrogenase: BER92_00255. Then: Oxalosuccinate <=> 2-Oxoglutarate + CO2 (R00268, EC 1.1.1.42). Catalysed by isocitrate dehydrogenase: BER92_00255. Alternatively: Isocitrate + NADP+ <=> 2-Oxoglutarate + CO2 + NADPH + H+ (R00267, EC 1.1.1.42). Catalysed by isocitrate dehydrogenase: BER92_00255. Alternatively: Isocitrate + NAD+ <=> 2-Oxoglutarate + CO2 + NADH + H+ (R00709, EC 1.1.1.41). Catalysed by isocitrate dehydrogenase (NAD+): BER92_15280.
4. 2-Oxoglutarate + Enzyme N6-(lipoyl)lysine => [Dihydrolipoyllysine-residue succinyltransferase] S-succinyldihydrolipoyllysine. 2-Oxoglutarate + Thiamin diphosphate <=> 3-Carboxy-1-hydroxypropyl-ThPP + CO2 (R00621, EC 1.2.4.2). Catalysed by 2-oxoglutarate dehydrogenase E1 component: BER92_08045. Then: 3-Carboxy-1-hydroxypropyl-ThPP + Enzyme N6-(lipoyl)lysine <=> [Dihydrolipoyllysine-residue succinyltransferase] S-succinyldihydrolipoyllysine + Thiamin diphosphate (R03316, EC 1.2.4.2). Catalysed by 2-oxoglutarate dehydrogenase E1 component: BER92_08045. Alternatively: 2-Oxoglutarate + Enzyme N6-(lipoyl)lysine <=> [Dihydrolipoyllysine-residue succinyltransferase] S-succinyldihydrolipoyllysine + CO2 (R01700, EC 1.2.4.2). Catalysed by 2-oxoglutarate dehydrogenase E1 component: BER92_08045.
5. [Dihydrolipoyllysine-residue succinyltransferase] S-succinyldihydrolipoyllysine <=> Succinyl-CoA + Enzyme N6-(dihydrolipoyl)lysine. Succinyl-CoA + Enzyme N6-(dihydrolipoyl)lysine <=> CoA + [Dihydrolipoyllysine-residue succinyltransferase] S-succinyldihydrolipoyllysine (R02570, EC 2.3.1.61). Catalysed by 2-oxoglutarate dehydrogenase E2 component (dihydrolipoamide succinyltransferase): BER92_08040.
6. Enzyme N6-(dihydrolipoyl)lysine <=> Enzyme N6-(lipoyl)lysine. Enzyme N6-(dihydrolipoyl)lysine + NAD+ <=> Enzyme N6-(lipoyl)lysine + NADH + H+ (R07618, EC 1.8.1.4). Catalysed by dihydrolipoyl dehydrogenase: BER92_08035, BER92_15940.
7. Succinyl-CoA <=> Succinate. ATP + Succinate + CoA <=> ADP + Orthophosphate + Succinyl-CoA (R00405, EC 6.2.1.5). Catalysed by succinyl-CoA synthetase alpha subunit: BER92_03940; succinyl-CoA synthetase beta subunit: BER92_03935. Alternatively: Succinyl-CoA + Acetate <=> Acetyl-CoA + Succinate (R10343, EC 2.8.3.18). Catalysed by succinyl-CoA:acetate CoA-transferase: BER92_17475.
8. Succinate <=> Fumarate. Quinone + Succinate <=> Hydroquinone + Fumarate (R02164, EC 1.3.5.1). Catalysed by succinate dehydrogenase flavoprotein subunit: BER92_11560; succinate dehydrogenase iron-sulfur subunit: BER92_11550; succinate dehydrogenase cytochrome b subunit: BER92_11570; succinate dehydrogenase membrane anchor subunit: BER92_11565.
9. Fumarate <=> (S)-Malate. (S)-Malate <=> Fumarate + H2O (R01082, EC 4.2.1.2). Catalysed by fumarate hydratase, class I: BER92_06630; fumarate hydratase, class II: aspA (BER92_08065).
10. (S)-Malate <=> Oxaloacetate. (S)-Malate + NAD+ <=> Oxaloacetate + NADH + H+ (R00342, EC 1.1.1.37). Catalysed by malate dehydrogenase: BER92_02190.

Further reactions:
Pyruvate + Thiamin diphosphate => 2-(alpha-Hydroxyethyl)thiamine diphosphate. Pyruvate + Thiamin diphosphate <=> 2-(alpha-Hydroxyethyl)thiamine diphosphate + CO2 (R00014, EC 1.2.4.1). Catalysed by pyruvate dehydrogenase E1 component: BER92_17345.
2-(alpha-Hydroxyethyl)thiamine diphosphate + Enzyme N6-(lipoyl)lysine <=> [Dihydrolipoyllysine-residue acetyltransferase] S-acetyldihydrolipoyllysine + Thiamin diphosphate (R03270, EC 1.2.4.1). Catalysed by pyruvate dehydrogenase E1 component: BER92_17345.

The pathway described above: Citrate cycle (TCA cycle) - Xanthomonas fragariae
KEGG pathway xfr00020
Class: Metabolism > Carbohydrate metabolism

Modules complete in this genome:
Citrate cycle, first carbon oxidation, oxaloacetate => 2-oxoglutarate (M00010)
Citrate cycle, second carbon oxidation, 2-oxoglutarate => oxaloacetate (M00011)
Citrate cycle (TCA cycle, Krebs cycle) (M00009)
Methylcitrate cycle (M00982)
